7-cyano-7-deazaguanine biosynthesis in Halosimplex pelagicum

Class: Purine metabolism. Proteins placed by automatic annotation (unreviewed entries).

Member: 7-carboxy-7-deazaguanine synthase (EC 4.3.99.3). Genes: queE (HZS54_24105, A0A7D5TJ48)
  6-carboxy-5,6,7,8-tetrahydropterin + H(+) = 7-carboxy-7-carbaguanine + NH4(+) [RHEA:27974]
Member: 7-cyano-7-deazaguanine synthase (EC 6.3.4.20). Genes: queC (HZS54_24100, A0A7D5TFH5)
  7-carboxy-7-carbaguanine + NH4(+) + 2 ATP = 7-cyano-7-carbaguanine + 2 AMP + 2 diphosphate + 2 H(+) [RHEA:27982]
